GMP biosynthesis in Ascochyta rabiei

Class: Purine metabolism. Proteins placed by automatic annotation (unreviewed entries).

Sub-pathway: GMP from XMP (L-Gln route)
Step 1 of 1: GMP synthase (glutamine-hydrolyzing) (EC 6.3.5.2). Genes: ST47_g1723 (A0A163KNY4)
  XMP + L-glutamine + ATP + H2O = GMP + L-glutamate + AMP + diphosphate + 2 H(+) [RHEA:11680]
